Organism: Sedimentisphaera salicampi ST-PulAB-D4, genome GCF_002117005.1 (Planctomycetota); 5 of 12 orthologous groups of one pathway present.

- RlmL, 23S rRNA G2445 N2-methylase RlmL (COG0116; EC 2.1.1.173): STSP1_RS07245 (WP_085755717.1, 398 aa)
- RlmN, 23S rRNA A2503 and tRNA A37 adenine C2-methylase RlmN (COG0820; EC 2.1.1.192): STSP1_RS04375 (WP_123806980.1, 341 aa)
- RlhA, 23S rRNA C2501 and tRNA U34 5'-hydroxylation protein RlhA/YrrN/YrrO (COG0826): STSP1_RS11930 (WP_085756553.1, 694 aa), STSP1_RS11980 (WP_085756563.1, 402 aa)
- RluA, 23S rRNA- or tRNA-specific pseudouridine synthase RluA (COG0564; EC 5.4.99.28;EC 5.4.99.29): STSP1_RS05320 (WP_161491619.1, 283 aa), STSP1_RS07660 (WP_085755793.1, 308 aa), STSP1_RS10875 (WP_085756354.1, 358 aa)
- YhaM, 23S rRNA maturation 3'-5' exoribonuclease YhaM (COG3481): STSP1_RS10990 (WP_085756374.1, 325 aa)
Not found in this genome: RlmE (COG0293), RlmF (COG3129), RlmH (COG1576), RlmJ (COG2961), RlmK (COG1092), RlmM (COG2933), MrnC (COG1939)

Pathway or system: 23S rRNA modification.
